Organism: Pseudoxanthomonas composti. Proteins placed by automatic annotation (unreviewed entries).

Sub-pathway: dimethylallyl diphosphate from (2E)-4-hydroxy-3-methylbutenyl diphosphate
Step 1 of 1: 4-hydroxy-3-methylbut-2-enyl diphosphate reductase (EC 1.17.7.4). Genes: ispH (EPA99_00390, A0A4V1N1H6)
  dimethylallyl diphosphate + 2 oxidized [2Fe-2S]-[ferredoxin] + H2O = (2E)-4-hydroxy-3-methylbut-2-enyl diphosphate + 2 reduced [2Fe-2S]-[ferredoxin] + 2 H(+) [RHEA:24825]
  isopentenyl diphosphate + 2 oxidized [2Fe-2S]-[ferredoxin] + H2O = (2E)-4-hydroxy-3-methylbut-2-enyl diphosphate + 2 reduced [2Fe-2S]-[ferredoxin] + 2 H(+) [RHEA:24488]

Pathway: dimethylallyl diphosphate biosynthesis (isoprenoid biosynthesis) in Pseudoxanthomonas composti.
